Pathway: Toluene degradation - Lysobacter helvus
KEGG pathway lhx00623
Organism: Lysobacter helvus (Prokaryotes > Bacteria > other Gammaproteobacteria > Lysobacter)
Derived from the reference map by orthology, which does not show that the pathway is active here.
Class: Metabolism > Xenobiotics biodegradation and metabolism

Reactions
  3-Chloro-2-methyldienelactone => 3-Chloro-2-methylmaleylacetate. 3-Chloro-2-methyldienelactone + H2O <=> 3-Chloro-2-methylmaleylacetate (R09220, EC 3.1.1.45). Catalysed by carboxymethylenebutenolidase: LYSHEL_24060.
  2-Chloro-5-methyl-cis-dienelactone => 2-Chloro-5-methylmaleylacetate. 2-Chloro-5-methyl-cis-dienelactone + H2O <=> 2-Chloro-5-methylmaleylacetate (R09222, EC 3.1.1.45). Catalysed by carboxymethylenebutenolidase: LYSHEL_24060.
